Proline biosynthesis in Hartmannibacter diazotrophicus E19T

Genome GCF_900231165.1 (Alphaproteobacteria); 4 of 4 orthologous groups present.

- ProB, Glutamate 5-kinase (COG0263; EC 2.7.2.11): HDIA_RS20360 (WP_099559055.1, 382 aa)
- ProA, Gamma-glutamyl phosphate reductase (COG0014; EC 1.2.1.41): HDIA_RS20105 (WP_099557776.1, 427 aa)
- ProC, Pyrroline-5-carboxylate reductase (COG0345; EC 1.5.1.2): HDIA_RS17680 (WP_099557366.1, 272 aa)
- OCDMu, Ornithine cyclodeaminase (COG2423; EC 4.3.1.12): HDIA_RS10435 (WP_099556105.1, 330 aa), HDIA_RS22490 (WP_099558187.1, 313 aa)
